Organism: Flagellimonas chongwuensis. Proteins placed by automatic annotation (unreviewed entries).

Other members. Genes: efp (GUA46_07425, A0A850NLK3)

Pathway: polypeptide chain elongation (protein biosynthesis) in Flagellimonas chongwuensis.
